Fatty acid beta-oxidation in Mucilaginibacter frigoritolerans

Class: Lipid metabolism. Proteins placed by automatic annotation (unreviewed entries).

Member: 3-hydroxyacyl-CoA dehydrogenase (EC 1.1.1.35). Genes: JN11_03969 (A0A562TRS9)
  a (3S)-3-hydroxyacyl-CoA + NAD(+) = a 3-oxoacyl-CoA + NADH + H(+) [RHEA:22432]
